Organism: Prevotella intermedia. Proteins placed by automatic annotation (unreviewed entries).

Sub-pathway: glycine from L-threonine
Step 2 of 2: glycine C-acetyltransferase (EC 2.3.1.29). Genes: kbl (D2S45_09195, A0A3R7VVJ5)
  glycine + acetyl-CoA = (2S)-2-amino-3-oxobutanoate + CoA [RHEA:20736]

Pathway: L-threonine degradation via oxydo-reductase pathway (amino-acid degradation) in Prevotella intermedia.
